EMBL GEMs Cellulophaga tyrosinoxydans DSM 21164: Citric Acid Cycle
Organism: Cellulophaga tyrosinoxydans DSM 21164
9 reactions and 10 genes.
The model file names no subsystems; reactions are grouped by the subsystem or pathway that their identifiers have in BiGG, VMH, KEGG or MetaCyc, so a group may be only a fragment of its pathway.

reaction | equation | compartment | EC | gene rule | PMID
Oxoglutarate dehydrogenase (dihydrolipoamide S-succinyltransferase) | CoA + S Succinyldihydrolipoamide -> Succinyl-CoA + Dihydrolipoamide | cytosol | 2.3.1.61 | WP_084059701.1 | -
Succinyl-CoA synthetase (ADP-forming) | ATP + CoA + Succinate <-> ADP + Phosphate + Succinyl-CoA | cytosol | 6.2.1.5 | WP_084061330.1 and WP_084061854.1 | -
Fumarase | Fumarate + H2O <-> L-Malate | cytosol | 4.2.1.2 | WP_084060953.1 | -
Malate dehydrogenase | L-Malate + NAD+ <-> H+ + NADH + Oxaloacetate | cytosol | 1.1.1.37 | WP_084061451.1 | -
Citrate synthase | Acetyl-CoA + H2O + Oxaloacetate -> Citrate + CoA + H+ | cytosol | 2.3.3.3 | WP_084061526.1 | -
Aconitase | Citrate <-> Isocitrate | cytosol | 4.2.1.3 | WP_084062323.1 | -
Isocitrate dehydrogenase (NADP) | Isocitrate + NADP+ <-> 2-Oxoglutarate + CO2 + NADPH | cytosol | 1.1.1.42 | WP_084062141.1 | -
2-Oxogluterate dehydrogenase | 2-Oxoglutarate + CoA + NAD+ -> CO2 + NADH + Succinyl-CoA | cytosol | 2.3.1.61 | WP_084059701.1 and WP_084059702.1 and WP_084060811.1 | -
2 oxoglutarate decarboxylase | 2-Oxoglutarate + H+ -> CO2 + Succinic semialdehyde | cytosol | 4.1.1.71 | WP_084059702.1 | -

Genes: WP_084062323.1, WP_084059701.1, WP_084059702.1, WP_084060811.1, WP_084061526.1, WP_084060953.1, WP_084062141.1, WP_084061451.1, WP_084061330.1, WP_084061854.1